AGORA2 Prevotella sp C561: Pyrimidine catabolism
Organism: Prevotella sp C561
9 reactions and 7 genes.
Reactions are grouped by the subsystem they have in other AGORA2 strains.

1. DCMP Deaminase (DCMPDA), EC 3.5.4.12
   dCMP + H2O + H+ ⇌ dUMP + Ammonium  (cytoplasm)
   Genes: HMPREF0666_RS05075

2. 5-Nucleotidase (dUMP) (NTD1), EC 3.1.3.5, 3.1.3.89
   dUMP + H2O → Deoxyuridine + phosphate  (cytoplasm)
   Genes: HMPREF0666_RS09880 or HMPREF0666_RS08210 or HMPREF0666_RS09875 or HMPREF0666_RS05885

3. DUTP Diphosphatase (DUTPDP), EC 3.6.1.-, 3.6.1.23, 3.6.1.9
   dUTP + H2O → dUMP + H+ + Diphosphate  (cytoplasm)
   Genes: HMPREF0666_RS11780

4. 5-Nucleotidase (UMP) (NTD2), EC 3.1.3.5
   H2O + UMP → phosphate + Uridine  (cytoplasm)
   Genes: HMPREF0666_RS09880 or HMPREF0666_RS08210 or HMPREF0666_RS09875

5. 5-Nucleotidase (dCMP) (NTD3), EC 3.1.3.5, 3.1.3.89
   dCMP + H2O → Deoxycytidine + phosphate  (cytoplasm)
   Genes: HMPREF0666_RS09875 or HMPREF0666_RS08210 or HMPREF0666_RS09880

6. Deoxycytidine Deaminase (DCYTD), EC 3.5.4.5
   Deoxycytidine + H2O + H+ → Deoxyuridine + Ammonium  (cytoplasm)
   Genes: HMPREF0666_RS14480

7. 5-Nucleotidase (CMP) (NTD4), EC 3.1.3.5, 3.1.3.91
   CMP + H2O → Cytidine + phosphate  (cytoplasm)
   Genes: HMPREF0666_RS09880 or HMPREF0666_RS08210 or HMPREF0666_RS09875

8. Cytidine Deaminase (CYTD), EC 3.5.4.5
   Cytidine + H2O + H+ → Ammonium + Uridine  (cytoplasm)
   Genes: HMPREF0666_RS14480

9. 5-Nucleotidase (dTMP) (NTD5), EC 3.1.3.35, 3.1.3.5, 3.1.3.89
   dTMP + H2O → phosphate + Thymidine  (cytoplasm)
   Genes: HMPREF0666_RS09875 or HMPREF0666_RS08210 or HMPREF0666_RS09880

Genes: HMPREF0666_RS14480, HMPREF0666_RS05075, HMPREF0666_RS11780, HMPREF0666_RS09880, HMPREF0666_RS08210, HMPREF0666_RS09875, HMPREF0666_RS05885